S-adenosyl-L-methionine biosynthesis in Ligilactobacillus apodemi DSM 16634 = JCM 16172

Class: Amino-acid biosynthesis. Proteins placed by automatic annotation (unreviewed entries).

Sub-pathway: S-adenosyl-L-methionine from L-methionine
Step 1 of 1: methionine adenosyltransferase (EC 2.5.1.6). Genes: metK (FC32_GL001579, A0A0R1TSD5)
  L-methionine + ATP + H2O = S-adenosyl-L-methionine + phosphate + diphosphate [RHEA:21080]
